Ribosome 30S subunit in Methanolinea sp.

Genome GCA_016699325.1 (Euryarchaeota); 15 of 21 orthologous groups present.

- RpsB, Ribosomal protein S2 (COG0052): IPI71_07740 (QQR70555.1, 202 aa)
- RpsC, Ribosomal protein S3 (COG0092): IPI71_03465 (QQR71576.1, 237 aa)
- RpsD, Ribosomal protein S4 or related protein (COG0522): IPI71_07690 (QQR70546.1, 181 aa)
- RpsE, Ribosomal protein S5 (COG0098): IPI71_03395 (QQR71563.1, 205 aa)
- RpsG, Ribosomal protein S7 (COG0049): IPI71_03830 (QQR71639.1, 195 aa)
- RpsH, Ribosomal protein S8 (COG0096): IPI71_03420 (QQR71567.1, 130 aa)
- RpsI, Ribosomal protein S9 (COG0103): IPI71_07715 (QQR70551.1, 133 aa)
- RpsJ, Ribosomal protein S10 (COG0051): IPI71_02990 (QQR71489.1, 102 aa)
- RpsK, Ribosomal protein S11 (COG0100): IPI71_07695 (QQR70547.1, 131 aa)
- RpsL, Ribosomal protein S12 (COG0048): IPI71_03835 (QQR71640.1, 142 aa)
- RpsM, Ribosomal protein S13 (COG0099): IPI71_07685 (QQR70545.1, 150 aa)
- RpsN, Ribosomal protein S14 (COG0199): IPI71_03425 (QQR71568.1, 51 aa)
- RpsO, Ribosomal protein S15P/S13E (COG0184): IPI71_04805 (QQR71808.1, 152 aa)
- RpsQ, Ribosomal protein S17 (COG0186): IPI71_03450 (QQR71573.1, 108 aa)
- RpsS, Ribosomal protein S19 (COG0185): IPI71_03475 (QQR71578.1, 137 aa)
Not found in this genome: RpsA (COG0539), RpsF (COG0360), RpsP (COG0228), RpsR (COG0238), RpsT (COG0268), RpsU (COG0828)
